Organism: Rattus norvegicus (translated from human by orthology)

Regulation collected from pathway and interaction resources:
- A0A0G2K8Y1 acts on [this gene product] [PhosphoPoint, SPIKE; PMID 14743216, 17145710]
- Map3k1 acts on [this gene product] [PhosphoPoint, SPIKE; PMID 14743216, 17145710]
- A0A8I5ZQB2 activates [this gene product] [SIGNOR; PMID 18554506]
- A6J5D7 activates [this gene product] [SIGNOR; PMID 18554506]
- Aasdhppt (L-aminoadipate-semialdehyde dehydrogenase-phosphopantetheinyl transferase) acts on [this gene product] [HINT, Reactome; PMID 18022563]
- Erbb2 activates [this gene product] [SIGNOR; PMID 27692180]
- Hacd2 activates [this gene product] [SIGNOR; PMID 18554506]
- Hacd4 activates [this gene product] [SIGNOR; PMID 18554506]
- Hdac3 activates [this gene product] [SIGNOR; PMID 27758890]
- Trim21 inhibits [this gene product] [SIGNOR; PMID 27758890]
- Signalling regulators without a cited paper, each activates [this gene product]: A6IUK8, Pgr, Tp63 [Wang]
- Signalling regulators without a cited paper, each inhibits [this gene product]: Srebf1 [Wang]
- Srebf1 (Sterol regulatory element-binding protein 1) induces transcription of [this gene product] [ARACNe-GTEx, DoRothEA-A, ENCODE-proximal, ExTRI, GEREDB, HOCOMOCO, JASPAR, KEGG, NTNU.Curated, ReMap, SIGNOR, TFactS, TRRUST, DoRothEA confidence A; PMID 10520861, 10585876, 11082286, 11110846, 11287605, 11443121, 11530940, 11790787, 11855808, 12177166, 12440974, 12897158, 15220339, 16308421, 16601238, 16834571, 16891625, 17197698, 17313375, 17449569, 17531980, 17956315, 18226595, 18281474, 18413311, 18420801, 18682402, 18774944, 19244231, 20067991, 20130133, 20371699, 20373869, 21447637, 22279139, 22331133, 23300015]
- Nr1h3 induces transcription of [this gene product] [ExTRI, GEREDB, HOCOMOCO, IntAct, NTNU.Curated, ReMap, DoRothEA confidence B; PMID 11287605, 11790787, 17522048, 19378344, 19903962, 20005944, 22160584, 22183856, 22641099, 23499676, 24265317]
- Sp1 (Transcription factor Sp1) induces transcription of [this gene product] [ExTRI, NTNU.Curated, RegNetwork, TRED, DoRothEA confidence D; PMID 10393239, 11368006, 12440974, 22331133, 9191200, 9261184, 9649770]
- Mlxipl induces transcription of [this gene product] [ExTRI, NTNU.Curated; PMID 17716660, 20100709, 21453770, 22382520]
- Sp3 induces transcription of [this gene product] [ExTRI, NTNU.Curated; PMID 10618488, 11368006, 12440974]
- Srebf2 induces transcription of [this gene product] [ARACNe-GTEx, ENCODE-proximal, HOCOMOCO, JASPAR, NTNU.Curated, ReMap, TFactS, DoRothEA confidence B; PMID 12177166, 16007182, 18413311]
- A6IUK8 induces transcription of [this gene product] [ExTRI, HTRI, HTRIdb, NTNU.Curated, DoRothEA confidence D; PMID 16582625, 19861536]
- Foxo1 (Forkhead box protein O1) induces transcription of [this gene product] [ExTRI, GEREDB, NTNU.Curated; PMID 16997836, 24478438]
- Myc (Myc proto-oncogene protein) induces transcription of [this gene product] [DoRothEA-A, ENCODE-proximal, HTRI, HTRIdb, JASPAR, RegNetwork, TFactS, TRED, DoRothEA confidence A; PMID 12695333, 14519204]
- Tp53 (Cellular tumor antigen p53) represses transcription of [this gene product] [HTRI, HTRIdb, TFactS, DoRothEA confidence D; PMID 12734185, 19861536]
- Tp63 (Tumor protein 63) represses transcription of [this gene product] [ExTRI, HTRI, HTRIdb, NTNU.Curated, DoRothEA confidence D; PMID 16582625, 19861536]
- A0A8I5ZST7 induces transcription of [this gene product] [ExTRI, NTNU.Curated; PMID 22331133]
- A0A8I6A803 induces transcription of [this gene product] [ExTRI, NTNU.Curated; PMID 22183856]
- A6HC66 induces transcription of [this gene product] [NTNU.Curated; PMID 18281474]
- A6HJ62 represses transcription of [this gene product] [NTNU.Curated; PMID 15983196]
- A6I636 induces transcription of [this gene product] [NTNU.Curated; PMID 24265317]
- Esr1 induces transcription of [this gene product] [ExTRI, NTNU.Curated; PMID 23135268]
- Fos (Protein c-Fos) induces transcription of [this gene product] [ExTRI, NTNU.Curated, PAZAR, RegNetwork, TRED, DoRothEA confidence A; PMID 23135268]
- Hnf4a induces transcription of [this gene product] [NTNU.Curated, PAZAR, DoRothEA confidence D; PMID 16800817]
- Id1 (DNA-binding protein inhibitor ID-1) induces transcription of [this gene product] [ExTRI, NTNU.Curated; PMID 10585876]
- Jun (Transcription factor Jun) induces transcription of [this gene product] [NTNU.Curated, RegNetwork, TRED, DoRothEA confidence D; PMID 23135268]
- Klf5 induces transcription of [this gene product] [ExTRI, GEREDB, HOCOMOCO, NTNU.Curated, TRRUST, DoRothEA confidence A; PMID 18774944]
- Nr1h4 induces transcription of [this gene product] [ExTRI, NTNU.Curated; PMID 16957179]
- Nr5a2 (Nuclear receptor subfamily 5 group A member 2) induces transcription of [this gene product] [NTNU.Curated; PMID 17522048]
- Pknox1 represses transcription of [this gene product] [Pavlidis2021; PMID 24052111]
- Usf2 induces transcription of [this gene product] [NTNU.Curated; PMID 9334210]
- Zbtb7a induces transcription of [this gene product] [ExTRI, GEREDB, NTNU.Curated, ReMap, DoRothEA confidence D; PMID 18682402]
- Transcription factors without a cited paper, each regulates transcription of [this gene product]: Egr1 [PAZAR, ReMap, RegNetwork, TRED, DoRothEA confidence A]; Nr1h2 [IntAct, ReMap, DoRothEA confidence B]
- Binding partners, no direction known: [this gene product] [HINT, HPRD; PMID 11248039, 15507492, 17618296, 19549604, 20132826, 25086508, 25301948, 26241692, 30803804, 37308485, 37348494]; Ewsr1 [HPRD, SPIKE; PMID 16189514, 16713569]; Ndrg1 [HPRD, SPIKE; PMID 17220478, 17145710]

Target: A0A8I6A2Z2
Identifier: A0A8I6A2Z2